3,5-dimethoxytoluene biosynthesis

Organism: Cucumis melo
Source: MuskmelonCyc enzyme list, placed on PMN pathways by enzyme name (computationally predicted pathway/genome database)

Steps:
1. S-adenosyl-L-methionine + orcinol => H+ + 3-methoxy 5 hydroxytoluene + S-adenosyl-L-homocysteine (EC 2.1.1.6; RXN-9017)
   enzyme: orcinol O-methyltransferase, encoded by MELO3C000487.2, MELO3C000525.2, MELO3C028075.2, MELO3C018855.2, MELO3C018856.2, MELO3C018858.2, MELO3C018859.2, MELO3C018336.2, MELO3C019323.2, MELO3C019324.2
2. S-adenosyl-L-methionine + 3-methoxy 5 hydroxytoluene => H+ + 3,5-dimethoxytoluene + S-adenosyl-L-homocysteine (EC 2.1.1.-; RXN-9018)
   enzyme: 3-methoxy-5-hydroxytoluene O-methyltransferase, encoded by MELO3C000487.2, MELO3C000525.2, MELO3C028075.2, MELO3C018855.2, MELO3C018856.2, MELO3C018858.2, MELO3C018859.2, MELO3C018336.2, MELO3C019323.2, MELO3C019324.2

Genes (10): MELO3C000487.2, MELO3C000525.2, MELO3C028075.2, MELO3C018855.2, MELO3C018856.2, MELO3C018858.2, MELO3C018859.2, MELO3C018336.2, MELO3C019323.2, MELO3C019324.2

Identifier: PWY-7076
Synonyms: DMT biosynthesis
Pathway class: Aromatic Compound Biosynthesis; Aroma Compound Biosynthesis
Expected taxonomic range: Spermatophyta
Expected taxonomic range: Spermatophyta
References: PMID 12123815, 16233496, 12177504, 16361520, 18413608

Summary (from the reference record of this pathway):
Research in floral scent has been intensified over the last few decades indicating its importance for biological (pollination, defense), economical (perfume) and breeding (ornamental plants) purposes. Currently, 1719 volatile compounds involved in emitting floral scent comprising 991 species from 90 families and 38 orders have been listed. Amongst them roses with more than 25.000 cultivars make up an important part and research on scent, color and durability has shed some light on the biosynthesis of the main scents found in roses [PMID 12123815] [PMID 16233496] [PMID 12177504]. Modern roses have been derived from European and Chinese roses, all of them being different in the chemical compounds they emit as scent. Chinese roses produce aromatic compounds such as 3,5-dimethoxytoluene (DMT) (this pathway) and 1,3,5-trimethoxybenzene (TMB) (see 1,3,5-trimethoxybenzene biosynthesis) whereas European roses predominantly emit 2-phenylethanol (see phenylethanol biosynthesis) and monoterpenes. In modern roses as a result of a long and intensive history of breeding, both 1,3,5-trimethoxybenzene and 3,5-dimethoxytoluene occur emanating the typical "tea aroma' scent [PMID 16361520] [PMID 18413608]. A number of O-methyltransferases have been identified which catalyze in vitro the two steps of the DMT pathway. It has been demonstrated that in dependence of the availability of substrates the orcinol O-methyltransferases (OOMT's) carry out steps in both DMT- and 1,3,5-trimethoxybenzene biosynthesis which underlines their enzymatic multifunctionality. Based upon the different catalytic properties of OOMT1 and OOMT2 from Rose x hybrid [PMID 12177504] the sequential methylation of orcinol to 3,5-dimethoxytoluene could be demonstrated. Interestingly, only a single amino acid polymorphism in the phenolic substrate binding site seems to be responsible for the different catalytic efficiency of OMT1 and OMT2 towards their preferred substrates [PMID 18413608]. Other orcinol O-methyltransferases were involved in the formation of 3-methoxy-5-hydroxytoluene (this pathway) as well as in the formation of 3,5-dimethoxyphenol (see 1,3,5-trimethoxybenzene biosynthesis) [PMID 12123815] indicating their possible involvement in both pathways.
